Organism: Brassica napus
Source: MapMan bin assignment (PLAZA 5.0)

Pythosulfokine precursor polypeptide (22):
A03p65500, C04p52190, C08p40180, C02p64360, A04p17430, C01p34270, C08p46350, A02p44100, C05p11340, A09p42920, A10p32390, A01p26850, C08p24800, C09p73210, A06p32720, A06p09640, C07p62600, C03p59780, A09p57180, C01p30590, A01p24530, A08p22740

Pythosulfokine receptor (10):
A02p10770, A02p32710, A08p31020, A10p11280, C02p17880, C02p50330, C07p33110, C08p17780, C08p45640, C09p43900

MapMan bin: Phytohormone action > signalling peptides > NCRP (non-cysteine-rich-peptide) category > phytosulfokine activity
Identifier: 11.10.1.2
Parent bin: Phytohormone action > signalling peptides > NCRP (non-cysteine-rich-peptide) category
Child terms with annotated genes: Phytohormone action > signalling peptides > NCRP (non-cysteine-rich-peptide) category > phytosulfokine activity > pythosulfokine precursor polypeptide (PSK) (22); Phytohormone action > signalling peptides > NCRP (non-cysteine-rich-peptide) category > phytosulfokine activity > pythosulfokine peptide receptor (PSKR) (10)
